Pathway: Biosynthesis of unsaturated fatty acids - Acinetobacter johnsonii
KEGG pathway ajo01040
Organism: Acinetobacter johnsonii (Prokaryotes > Bacteria > other Gammaproteobacteria > Acinetobacter)
Derived from the reference map by orthology, which does not show that the pathway is active here.
Class: Metabolism > Lipid metabolism

## Reactions
  Palmitoyl-CoA => Hexadecanoic acid. Palmitoyl-CoA + H2O <=> CoA + Hexadecanoic acid (R01274, EC 3.1.2.2, 3.1.2.20, 3.1.2.-). Catalysed by acyl-CoA thioesterase I: RZ95_11865; acyl-CoA thioesterase II: RZ95_01940; acyl-CoA thioesterase: RZ95_02390.
  Stearoyl-CoA => Oleoyl-CoA. Stearoyl-CoA + 2 Ferrocytochrome b5 + Oxygen + 2 H+ <=> Oleoyl-CoA + 2 Ferricytochrome b5 + 2 H2O (R02222, EC 1.14.19.1). Catalysed by stearoyl-CoA desaturase (Delta-9 desaturase): RZ95_02905, RZ95_13170.
  Links Stearoyl-CoA and Oleoyl-CoA. Stearoyl-CoA + NADPH + H+ + Oxygen <=> Oleoyl-CoA + NADP+ + 2 H2O (R12048, EC 1.14.19.-). Catalysed by NADPH-dependent stearoyl-CoA 9-desaturase: RZ95_09110, RZ95_10010; stearoyl-CoA 9-desaturase NADPH oxidoreductase: RZ95_09115, RZ95_10015.
  Palmitoyl-CoA => Palmitoleoyl-CoA. Palmitoyl-CoA + 2 Ferrocytochrome b5 + Oxygen + 2 H+ <=> Palmitoleoyl-CoA + 2 Ferricytochrome b5 + 2 H2O (R12173, EC 1.14.19.1). Catalysed by stearoyl-CoA desaturase (Delta-9 desaturase): RZ95_02905, RZ95_13170.
